Pentose phosphate pathway in Paucilactobacillus wasatchensis

Class: Carbohydrate degradation. Proteins placed by automatic annotation (unreviewed entries).

Sub-pathway: D-ribose 5-phosphate from D-ribulose 5-phosphate (non-oxidative stage)
Step 1 of 1: ribose-5-phosphate isomerase (EC 5.3.1.6). Genes: rpiA (WDC_0622, A0A0D1A7C9)
  aldehydo-D-ribose 5-phosphate = D-ribulose 5-phosphate [RHEA:14657]

Sub-pathway: D-ribulose 5-phosphate from D-glucose 6-phosphate (oxidative stage)
Step 1 of 3: glucose-6-phosphate dehydrogenase (NADP(+)) (EC 1.1.1.49); glucose-6-phosphate dehydrogenase [NAD(P)(+)] (EC 1.1.1.363). Genes: zwf (WDC_1761, A0A0D1A4N8)
  D-glucose 6-phosphate + NADP(+) = 6-phospho-D-glucono-1,5-lactone + NADPH + H(+) [RHEA:15841]
Step 3 of 3: phosphogluconate dehydrogenase (NADP(+)-dependent, decarboxylating) (EC 1.1.1.44). Genes: WDC_1759 (A0A0D1A461)
  6-phospho-D-gluconate + NADP(+) = D-ribulose 5-phosphate + CO2 + NADPH [RHEA:10116]
